Exchange and demand reactions in Ornithinimicrobium pekingense DSM 21552
Subsystem of EMBL GEMs Ornithinimicrobium pekingense DSM 21552, a genome-scale metabolic model of Ornithinimicrobium pekingense DSM 21552. It holds 157 reactions.

Boundary reactions, extracellular space, both ways: H2O; Meso-2,6-Diaminoheptanedioate; H+; 2-Oxobutanoate; 2-Phosphoglycolate; L-Leucine; 3 Hydroxyphenylacetic acid; 3-Methylbutanoic acid; L-alanine-D-glutamate-meso-2,6-diaminoheptanedioate; 4-Hydroxybenzoate; Chloride; Dextrin; L-Arabinose; L Arabinitol; Acetoacetate; Acetaldehyde; Acetate; Choline; Phosphate; Acetyl-cystine-bimane; Ammonium; Adenine; L-Malate; D-Alanyl-D-alanine; L-Cysteine; D-Alanine; L-Glutamine; L-Serine; L-Threonine; L-Arginine; Allantoin; AMP; Cys-Gly; N-Acetyl-D-glucosamine(anhydrous)N-Acetylmuramic acid; D Arabinose; Fe3+; L-Lysine; Ornithine; L-Aspartate; Arsenite; Arsenate; Potassium; L-Proline; Cellobiose; Methanol; Bimane; Butyrate (n-C4:0); Calcium; Citrate; Magnesium; Mn2+; Co2+; Zinc; Succinate; Formate; Oxalate; CMP; CO2; Cytosine; Cu2+; Cu+; O2; L-Glutamate; Cytidine; Deoxyadenosine; DAMP; DCMP; Deoxycytidine; 2-Dehydro-3-deoxy-D-gluconate; DGMP; Deoxyguanosine; D-Lactate; Deoxyribose; DTMP; D-Galacturonate; Ethanolamine; Ethanol; H2; Fe2+; L-Galactonate; D-Galactarate; Reduced glutathione; D-Gluconate; D Gluconate; D-Glucuronate; Beta-1,3/1,4-glucan (Barley, n=6, Glc beta1->3,4 Glc); Beta-1,3/1,4-glucan (Barley, n=4, Glc beta1->3,4 Glc); Glycine betaine; Glycerol; GMP; Guanine; Hydrogen sulfide; Protoheme; L-Histidine; 4-Hydroxyphenylacetate; Hypoxanthine; Hexanoate (n-C6:0); Taurine; L-Isoleucine; IMP; Alpha L Arabinan; Lactose; L-Lactate; Laminaribiose; D-Malate; Maltoheptaose; Two linked disacharide pentapeptide murein units (uncrosslinked, middle of chain); Two disacharide linked murein units, pentapeptide crosslinked tetrapeptide (A2pm->D-ala) (middle of chain); Two disacharide linked murein units, pentapeptide corsslinked tripeptide (A2pm->A2pm) (middle of chain); Three linked disacharide pentapeptide murein units (uncrosslinked, middle of chain); Three disacharide linked murein units (pentapeptide crosslinked tetrapeptide (A2pm->D-ala) tetrapeptide corsslinked tetrapeptide (A2pm->D-ala)) (middle of chain); L-Methionine; Molybdate; Undecaprenyl-diphospho-N-acetylmuramoyl-(N-acetylglucosamine)-L-ala-D-glu-meso-2,6-diaminopimeloyl-D-ala-D-ala; Undecaprenyl diphosphate; Nitrous oxide; NMN; Nitrite; UMP; N Ribosylnicotinamide C11H15N2O5; Nitrate; Nitric oxide; Uridine; Phenylacetic acid; (R)-Pantothenate; Propionate (n-C3:0); L-Prolinylglycine; Putrescine; Pyruvate; Sulfate; L-Valine; Raffinose; Ribitol; Spermidine; D-Ribose; Salmochelin-S4-Fe-III; Salmochelin-S4; D-Sorbitol; D-tartrate; L-tartrate; Thiamin; Thymidine; Toluene; Trehalose; Thiosulfate; Uracil; Xanthine; Xanthosine 5'-phosphate; Xanthosine; Xylan (12 backbone units, 3 glcur side chain).
Boundary reactions, extracellular space, both ways: Xylan (4 backbone units, 1 glcur side chain); Xylan (8 backbone units, 2 glcur side chain); Xylotriose; D-Xylose; Xylobiose.
Boundary reactions, cytosol, leaves the system: Bis-molybdopterin guanine dinucleotide; Siroheme.